Transport, Inner Membrane in Amycolatopsis xylanica CPCC 202699 (part 1 of 2)
Subsystem of EMBL GEMs Amycolatopsis xylanica CPCC 202699, a genome-scale metabolic model of Amycolatopsis xylanica CPCC 202699. It holds 170 reactions and 97 genes.
The model file names no subsystems; reactions are grouped by the subsystem or pathway that their identifiers have in BiGG, VMH, KEGG or MetaCyc, so a group may be only a fragment of its pathway.

- 1,2-Diacyl-sn-glycerol (didodecanoyl, n-C12:0) [periplasm] → 1,2-Diacyl-sn-glycerol (didodecanoyl, n-C12:0) [cytosol]. 1,2 diacylglycerol transport via flipping (periplasm to cytoplasm, n-C12:0), no gene assigned.
- 1,2-Diacyl-sn-glycerol (ditetradecanoyl, n-C14:0) [periplasm] → 1,2-Diacyl-sn-glycerol (ditetradecanoyl, n-C14:0) [cytosol]. 1,2 diacylglycerol transport via flipping (periplasm to cytoplasm, n-C14:0), no gene assigned.
- 1,2-Diacyl-sn-glycerol (dihexadecanoyl, n-C16:0) [periplasm] → 1,2-Diacyl-sn-glycerol (dihexadecanoyl, n-C16:0) [cytosol]. 1,2 diacylglycerol transport via flipping (periplasm to cytoplasm, n-C16:0), no gene assigned.
- 1,2-Diacyl-sn-glycerol (dihexadec-9-enoyl, n-C16:1) [periplasm] → 1,2-Diacyl-sn-glycerol (dihexadec-9-enoyl, n-C16:1) [cytosol]. 1,2 diacylglycerol transport via flipping (periplasm to cytoplasm, n-C16:1), no gene assigned.
- 1,2-Diacyl-sn-glycerol (dioctadecanoyl, n-C18:0) [periplasm] → 1,2-Diacyl-sn-glycerol (dioctadecanoyl, n-C18:0) [cytosol]. 1,2 diacylglycerol transport via flipping (periplasm to cytoplasm, n-C18:0), no gene assigned.
- 1,2-Diacyl-sn-glycerol (dioctadec-11-enoyl, n-C18:1) [periplasm] → 1,2-Diacyl-sn-glycerol (dioctadec-11-enoyl, n-C18:1) [cytosol]. 1,2 diacylglycerol transport via flipping (periplasm to cytoplasm, n-C18:1), no gene assigned.
- 2-Acyl-sn-glycero-3-phosphoethanolamine (n-C12:0) [periplasm] → 2-Acyl-sn-glycero-3-phosphoethanolamine (n-C12:0) [cytosol]. 2-Acyl-sn-glycero-3-phosphoethanolamine (n-C12:0) transporter via facilitated diffusion (periplasm), no gene assigned.
- 2-Acyl-sn-glycero-3-phosphoethanolamine (n-C14:0) [periplasm] → 2-Acyl-sn-glycero-3-phosphoethanolamine (n-C14:0) [cytosol]. 2-Acyl-sn-glycero-3-phosphoethanolamine (n-C14:0) transporter via facilitated diffusion (periplasm), no gene assigned.
- 2-Acyl-sn-glycero-3-phosphoethanolamine (n-C14:1) [periplasm] → 2-Acyl-sn-glycero-3-phosphoethanolamine (n-C14:1) [cytosol]. 2-Acyl-sn-glycero-3-phosphoethanolamine (n-C14:1) transporter via facilitated diffusion (periplasm), no gene assigned.
- 2-Acyl-sn-glycero-3-phosphoethanolamine (n-C16:0) [periplasm] → 2-Acyl-sn-glycero-3-phosphoethanolamine (n-C16:0) [cytosol]. 2-Acyl-sn-glycero-3-phosphoethanolamine (n-C16:0) transporter via facilitated diffusion (periplasm), no gene assigned.
- 2-Acyl-sn-glycero-3-phosphoethanolamine (n-C16:1) [periplasm] → 2-Acyl-sn-glycero-3-phosphoethanolamine (n-C16:1) [cytosol]. 2-Acyl-sn-glycero-3-phosphoethanolamine (n-C16:1) transporter via facilitated diffusion (periplasm), no gene assigned.
- 2-Acyl-sn-glycero-3-phosphoethanolamine (n-C18:0) [periplasm] → 2-Acyl-sn-glycero-3-phosphoethanolamine (n-C18:0) [cytosol]. 2-Acyl-sn-glycero-3-phosphoethanolamine (n-C18:0) transporter via facilitated diffusion (periplasm), no gene assigned.
- 2-Acyl-sn-glycero-3-phosphoethanolamine (n-C18:1) [periplasm] → 2-Acyl-sn-glycero-3-phosphoethanolamine (n-C18:1) [cytosol]. 2-Acyl-sn-glycero-3-phosphoethanolamine (n-C18:1) transporter via facilitated diffusion (periplasm), no gene assigned.
- 2-Acyl-sn-glycero-3-phosphoglycerol (n-C12:0) [periplasm] → 2-Acyl-sn-glycero-3-phosphoglycerol (n-C12:0) [cytosol]. 2-Acyl-sn-glycero-3-phosphoglycerol (n-C12:0) transporter via facilitated diffusion (periplasm), no gene assigned.
- 2-Acyl-sn-glycero-3-phosphoglycerol (n-C14:0) [periplasm] → 2-Acyl-sn-glycero-3-phosphoglycerol (n-C14:0) [cytosol]. 2-Acyl-sn-glycero-3-phosphoglycerol (n-C14:0) transporter via facilitated diffusion (periplasm), no gene assigned.
- 2-Acyl-sn-glycero-3-phosphoglycerol (n-C14:1) [periplasm] → 2-Acyl-sn-glycero-3-phosphoglycerol (n-C14:1) [cytosol]. 2-Acyl-sn-glycero-3-phosphoglycerol (n-C14:1) transporter via facilitated diffusion (periplasm), no gene assigned.
- 2-Acyl-sn-glycero-3-phosphoglycerol (n-C16:0) [periplasm] → 2-Acyl-sn-glycero-3-phosphoglycerol (n-C16:0) [cytosol]. 2-Acyl-sn-glycero-3-phosphoglycerol (n-C16:0) transporter via facilitated diffusion (periplasm), no gene assigned.
- 2-Acyl-sn-glycero-3-phosphoglycerol (n-C16:1) [periplasm] → 2-Acyl-sn-glycero-3-phosphoglycerol (n-C16:1) [cytosol]. 2-Acyl-sn-glycero-3-phosphoglycerol (n-C16:1) transporter via facilitated diffusion (periplasm), no gene assigned.
- 2-Acyl-sn-glycero-3-phosphoglycerol (n-C18:0) [periplasm] → 2-Acyl-sn-glycero-3-phosphoglycerol (n-C18:0) [cytosol]. 2-Acyl-sn-glycero-3-phosphoglycerol (n-C18:0) transporter via facilitated diffusion (periplasm), no gene assigned.
- 2-Acyl-sn-glycero-3-phosphoglycerol (n-C18:1) [periplasm] → 2-Acyl-sn-glycero-3-phosphoglycerol (n-C18:1) [cytosol]. 2-Acyl-sn-glycero-3-phosphoglycerol (n-C18:1) transporter via facilitated diffusion (periplasm), no gene assigned.
- H+ [periplasm] + 2-Dehydro-D-gluconate [periplasm] → H+ [cytosol] + 2-Dehydro-D-gluconate [cytosol]. 2DHGLCNkt tpp, no gene assigned.
- H+ [periplasm] + 3-Methylbutanoic acid [periplasm] → H+ [cytosol] + 3-Methylbutanoic acid [cytosol]. H+/Isovalerate symport (periplasm), encoded by WP_091294486.1.
- Sodium [periplasm] + 3-Methylbutanoic acid [periplasm] → Sodium [cytosol] + 3-Methylbutanoic acid [cytosol]. Na+/Isovalerate symport (periplasm), encoded by WP_091294486.1.
- H+ [periplasm] + 4-Hydroxybenzaldehyde [periplasm] → H+ [cytosol] + 4-Hydroxybenzaldehyde [cytosol]. 4-hydroxybenzoaldehyde transport in via proton symport  (periplasm), no gene assigned.
- H+ [periplasm] + 4-Hydroxyphenylacetate [periplasm] → H+ [cytosol] + 4-Hydroxyphenylacetate [cytosol]. 4 hydroxyphenylacetate transport in via proton symport periplasm, encoded by WP_091297957.1 or WP_091300284.1.
- H+ [periplasm] + 4-Hydroxy-L-threonine [periplasm] ⇌ 4-Hydroxy-L-threonine [cytosol] + H+ [cytosol]. 4-hydroxy-L-threonine transport, no gene assigned.
- Acetate [periplasm] + H+ [periplasm] ⇌ Acetate [cytosol] + H+ [cytosol]. Acetate reversible transport via proton symport (periplasm), encoded by WP_091294486.1 or WP_091297315.1.
- Acetate [periplasm] + Sodium [periplasm] ⇌ Acetate [cytosol] + Sodium [cytosol]. Na+/Acetate symport (periplasm), encoded by WP_091294486.1.
- Adenine [periplasm] + H+ [periplasm] ⇌ Adenine [cytosol] + H+ [cytosol]. Adenine transport via proton symport (reversible) (periplasm), encoded by WP_091286869.1.
- 2-Oxoglutarate [periplasm] + H+ [periplasm] ⇌ 2-Oxoglutarate [cytosol] + H+ [cytosol]. 2-oxoglutarate reversible transport via symport (periplasm), encoded by WP_091286713.1.
- ATP [cytosol] + H2O [cytosol] + D-Alanyl-D-alanine [periplasm] → ADP [cytosol] + D-Alanyl-D-alanine [cytosol] + H+ [cytosol] + Phosphate [cytosol]. D-alanyl-D-alanine (DalaDala) transport via ABC system (periplasm), encoded by (WP_091288363.1 and WP_091288365.1 and WP_091288366.1 and WP_091290018.1 and WP_091296012.1) or (WP_091288365.1 and WP_091288366.1 and WP_091290018.1 and WP_091290474.1 and WP_091296012.1) or (WP_091288365.1 and WP_091288916.1 and WP_091290018.1 and WP_091290474.1 and WP_091296012.1).
- Phosphoenolpyruvate [cytosol] + L-Ascorbate [periplasm] → L-ascorbate-6-phosphate [cytosol] + Pyruvate [cytosol]. L-ascorbate transport via PEP:Pyr PTS (periplasm), no gene assigned.
- H+ [periplasm] + Pyruvate [periplasm] ⇌ H+ [cytosol] + Pyruvate [cytosol]. Pyruvate reversible transport via proton symport (periplasm), encoded by WP_091294486.1.
- L-Asparagine [periplasm] + H+ [periplasm] ⇌ L-Asparagine [cytosol] + H+ [cytosol]. L-asparagine reversible transport via proton symport (periplasm), encoded by WP_091296758.1.
- Arsenite [cytosol] + Sodium [periplasm] → Sodium [cytosol] + Arsenite [periplasm]. Arsenite transporter via sodium antiport (periplasm), encoded by WP_091298610.1.
- Arsenite [cytosol] + ATP [cytosol] + H2O [cytosol] → ADP [cytosol] + H+ [cytosol] + Phosphate [cytosol] + Arsenite [periplasm]. Arsenite efflux via ATP hydrolysis (periplasm) (EC 3.6.3.16), encoded by WP_091299486.1.
- L-Aspartate [periplasm] + 2 H+ [periplasm] → L-Aspartate [cytosol] + 2 H+ [cytosol]. Aspartate transport via proton symport (2 H) (periplasm), encoded by WP_091297315.1.
- L-Aspartate [periplasm] + H+ [periplasm] → L-Aspartate [cytosol] + H+ [cytosol]. L-aspartate transport in via proton symport (periplasm), encoded by WP_091294275.1.
- ATP [cytosol] + H2O [cytosol] + Butanesulfonate [periplasm] → ADP [cytosol] + Butanesulfonate [cytosol] + H+ [cytosol] + Phosphate [cytosol]. Butanesulfonate transport via ABC system (periplasm), encoded by WP_091286231.1 and WP_091286234.1 and WP_091286236.1.
- Butyrate (n-C4:0) [periplasm] + H+ [periplasm] ⇌ Butyrate (n-C4:0) [cytosol] + H+ [cytosol]. Butyrate transport via proton symport, reversible (periplasm), encoded by WP_091294486.1.
- Butyrate (n-C4:0) [periplasm] + Sodium [periplasm] → Butyrate (n-C4:0) [cytosol] + Sodium [cytosol]. Butyrate transport via sodium symport (periplasm), encoded by WP_091294486.1.
- H+ [periplasm] + Benzoate [periplasm] → H+ [cytosol] + Benzoate [cytosol]. Benzoate transport in via proton symport (periplasm), encoded by WP_091288584.1 or WP_091297315.1.
- ATP [cytosol] + H2O [cytosol] + Calcium [periplasm] → ADP [cytosol] + Calcium [cytosol] + H+ [cytosol] + Phosphate [cytosol]. Calcium transport via ABC system (periplasm) (EC 3.6.3.8), encoded by WP_091286987.1.
- ATP [cytosol] + H2O [cytosol] + Cys-Gly [periplasm] → ADP [cytosol] + Cys-Gly [cytosol] + H+ [cytosol] + Phosphate [cytosol]. L-Cysteinylglycine (Cys-Gly) transport via ABC system (periplasm), encoded by (WP_091288363.1 and WP_091288365.1 and WP_091288366.1 and WP_091290018.1 and WP_091296012.1) or (WP_091288365.1 and WP_091288366.1 and WP_091290018.1 and WP_091290474.1 and WP_091296012.1) or (WP_091288365.1 and WP_091288916.1 and WP_091290018.1 and WP_091290474.1 and WP_091296012.1).
- ATP [cytosol] + H2O [cytosol] + Choline [periplasm] → ADP [cytosol] + Choline [cytosol] + H+ [cytosol] + Phosphate [cytosol]. Choline transport via ABC system (periplasm), encoded by WP_091288943.1 and WP_091289130.1 and WP_091300498.1.
- CO2 [periplasm] ⇌ CO2 [cytosol]. CO2 transporter via diffusion (periplasm), spontaneous (no gene).
- ATP [cytosol] + H2O [cytosol] + L-Carnitine [periplasm] → ADP [cytosol] + L-Carnitine [cytosol] + H+ [cytosol] + Phosphate [cytosol]. L-carnitine transport via ABC system (periplasm), encoded by WP_091288943.1 and WP_091289130.1 and WP_091300498.1.
- L-Carnitine [periplasm] + H+ [periplasm] ⇌ L-Carnitine [cytosol] + H+ [cytosol]. L-carnitine outward transport (H+ antiport), encoded by WP_091300195.1.
- D-Carnitine [periplasm] + H+ [periplasm] ⇌ D-Carnitine [cytosol] + H+ [cytosol]. D-carnitine outward transport (H+ antiport), encoded by WP_091300195.1.
- ATP [cytosol] + H2O [cytosol] + Crotonobetaine [periplasm] → ADP [cytosol] + Crotonobetaine [cytosol] + H+ [cytosol] + Phosphate [cytosol]. Crotonobetaine transport via ABC system (periplasm), no gene assigned.
- Crotonobetaine [periplasm] + H+ [periplasm] ⇌ Crotonobetaine [cytosol] + H+ [cytosol]. Cronobetaine outward transport (H+ antiport), encoded by WP_091300195.1.
- Cytidine [periplasm] + H+ [periplasm] ⇌ Cytidine [cytosol] + H+ [cytosol]. Cytidine transport in via proton symport (periplasm), no gene assigned.
- H+ [periplasm] + D-Lactate [periplasm] ⇌ H+ [cytosol] + D-Lactate [cytosol]. D-lactate transport via proton symport (periplasm), encoded by WP_091289035.1 or WP_091296039.1 or WP_091299927.1.
- H+ [periplasm] + Deoxyribose [periplasm] ⇌ H+ [cytosol] + Deoxyribose [cytosol]. Deoxy D ribose transport via proton symport periplasm, no gene assigned.
- H+ [periplasm] + 1-deoxy-D-xylulose [periplasm] → 1-deoxy-D-xylulose [cytosol] + H+ [cytosol]. 1-deoxy-d-xyluose transport, no gene assigned.
- ATP [cytosol] + H2O [cytosol] + Ethanesulfonate [periplasm] → ADP [cytosol] + Ethanesulfonate [cytosol] + H+ [cytosol] + Phosphate [cytosol]. Ethanesulfonate transport via ABC system (periplasm), encoded by WP_091286231.1 and WP_091286234.1 and WP_091286236.1.
- Ethanol [periplasm] ⇌ Ethanol [cytosol]. Ethanol reversible transport via diffusion (periplasm), spontaneous (no gene).
- ATP [cytosol] + Coenzyme A [cytosol] + H+ [periplasm] + Isobutyrate [periplasm] → AMP [cytosol] + H+ [cytosol] + Diphosphate [cytosol] + Isobutyryl-CoA [cytosol]. Fatty-acid--CoA ligase (isobutanoate transport via vectoral Co-A coupling), encoded by WP_091295134.1.
- ATP [cytosol] + Coenzyme A [cytosol] + Butyrate (n-C4:0) [periplasm] + H+ [periplasm] → AMP [cytosol] + Butanoyl-CoA [cytosol] + H+ [cytosol] + Diphosphate [cytosol]. Fatty-acid--CoA ligase (butanoate transport via vectoral Co-A coupling), encoded by WP_091295134.1.
- ATP [cytosol] + Coenzyme A [cytosol] + H+ [periplasm] + 3-Methylbutanoic acid [periplasm] → AMP [cytosol] + H+ [cytosol] + Diphosphate [cytosol] + Isovaleryl-CoA [cytosol]. Fatty-acid--CoA ligase (isovalerate transport via vectoral Co-A coupling), encoded by WP_091295134.1.
- GTP [cytosol] + H2O [cytosol] + Fe2+ [periplasm] → Fe2+ [cytosol] + GDP [cytosol] + H+ [cytosol] + Phosphate [cytosol]. Iron (II) transport via ABC system (GTP) (periplasm), encoded by WP_091291503.1.
- GTP [cytosol] + H2O [cytosol] + Fe3+ [periplasm] → Fe3+ [cytosol] + GDP [cytosol] + H+ [cytosol] + Phosphate [cytosol]. Iron (III) transport via ABC system (GTP) (periplasm), encoded by WP_091291503.1.
- ATP [cytosol] + Enterochelin [cytosol] + H2O [cytosol] → ADP [cytosol] + H+ [cytosol] + Phosphate [cytosol] + Enterochelin [periplasm]. Enterochelin transport2 via ABC system periplasm, encoded by WP_091289686.1.
- Enterochelin [cytosol] + H+ [periplasm] → H+ [cytosol] + Enterochelin [periplasm]. Enterochelin transport (secretion), encoded by WP_091286161.1.
- Fumarate [periplasm] + 2 H+ [periplasm] → Fumarate [cytosol] + 2 H+ [cytosol]. Fumarate transport via proton symport (2 H) (periplasm), encoded by WP_091297315.1.
- ATP [cytosol] + H2O [cytosol] + D-Galactose [periplasm] → ADP [cytosol] + D-Galactose [cytosol] + H+ [cytosol] + Phosphate [cytosol]. D-galactose transport via ABC system (periplasm) (EC 3.6.3.17), encoded by (WP_091285322.1 and WP_091285325.1 and WP_091285329.1 and WP_091287792.1) or (WP_091285325.1 and WP_091285329.1 and WP_091287792.1 and WP_091292217.1).
- D-Galactose [periplasm] + H+ [periplasm] → D-Galactose [cytosol] + H+ [cytosol]. D-galactose transport in via proton symport (periplasm), encoded by WP_091289585.1.
- D-Galacturonate [periplasm] + H+ [periplasm] ⇌ D-Galacturonate [cytosol] + H+ [cytosol]. D-galacturonate transport via proton symport, reversible (periplasm), encoded by WP_091292040.1.
- ATP [cytosol] + H2O [cytosol] + D-Glucose [periplasm] → ADP [cytosol] + D-Glucose [cytosol] + H+ [cytosol] + Phosphate [cytosol]. D-glucose transport via ABC system (periplasm) (EC 3.6.3.17), encoded by WP_091287835.1 and WP_091288473.1 and WP_091292798.1 and WP_091292800.1.
- D-Gluconate [periplasm] + H+ [periplasm] ⇌ D-Gluconate [cytosol] + H+ [cytosol]. D-gluconate transport via proton symport, reversible (periplasm), encoded by WP_091298270.1.
- D-Glucarate [periplasm] + H+ [periplasm] ⇌ D-Glucarate [cytosol] + H+ [cytosol]. D-glucarate transport via proton symport, reversible (periplasm), encoded by WP_091291967.1.
- D-Glucose [periplasm] + H+ [periplasm] → D-Glucose [cytosol] + H+ [cytosol]. D-glucose transport in via proton symport (periplasm), encoded by WP_091289585.1.
- D-Glucuronate [periplasm] + H+ [periplasm] ⇌ D-Glucuronate [cytosol] + H+ [cytosol]. D-glucuronate transport via proton symport, reversible (periplasm), encoded by WP_091292040.1.
- ATP [cytosol] + H2O [cytosol] + L-Glutamine [periplasm] → ADP [cytosol] + L-Glutamine [cytosol] + H+ [cytosol] + Phosphate [cytosol]. L-glutamine transport via ABC system (periplasm) (EC 3.6.3.21), encoded by WP_091288703.1 and WP_091288704.1.
- L-Glutamate [periplasm] + H+ [periplasm] ⇌ L-Glutamate [cytosol] + H+ [cytosol]. L-glutamate transport via proton symport, reversible (periplasm), encoded by WP_091294275.1.
- ATP [cytosol] + H2O [cytosol] + Glycine betaine [periplasm] → ADP [cytosol] + Glycine betaine [cytosol] + H+ [cytosol] + Phosphate [cytosol]. Glycine betaine transport via ABC system (periplasm), encoded by WP_091288943.1 and WP_091289130.1 and WP_091300498.1.
- Glycine betaine [periplasm] + H+ [periplasm] → Glycine betaine [cytosol] + H+ [cytosol]. Glycine betaine transport via proton symport (periplasm), encoded by WP_091300195.1.
- Glycolate [periplasm] + H+ [periplasm] ⇌ Glycolate [cytosol] + H+ [cytosol]. Glycolate transport via proton symport, reversible (periplasm), encoded by WP_091289035.1 or WP_091296039.1 or WP_091299927.1.
- Glycerol [cytosol] ⇌ Glycerol [periplasm]. Glycerol transport via channel (periplasm), spontaneous (no gene).
- H2O [periplasm] ⇌ H2O [cytosol]. H2O transport via diffusion (periplasm), spontaneous (no gene).
- H2 [periplasm] ⇌ H2 [cytosol]. Hydrogen transport diffusion (periplasm), spontaneous (no gene).
- H+ [periplasm] + Hexanoate (n-C6:0) [periplasm] ⇌ H+ [cytosol] + Hexanoate (n-C6:0) [cytosol]. Hexanoate transport via proton symport, reversible (periplasm), no gene assigned.
- ATP [cytosol] + H2O [cytosol] + L-Histidine [periplasm] → ADP [cytosol] + H+ [cytosol] + L-Histidine [cytosol] + Phosphate [cytosol]. L-histidine transport via ABC system (periplasm) (EC 3.6.3.21), encoded by WP_091288703.1 and WP_091288704.1.
- ATP [cytosol] + H2O [cytosol] + L-Isoleucine [periplasm] → ADP [cytosol] + H+ [cytosol] + L-Isoleucine [cytosol] + Phosphate [cytosol]. L-isoleucine transport via ABC system (periplasm), encoded by (WP_091287231.1 and WP_091294499.1 and WP_091295075.1 and WP_091298532.1 and WP_091298535.1) or (WP_091294496.1 and WP_091297480.1 and WP_091298535.1 and WP_091298537.1 and WP_091298677.1) or (WP_091298532.1 and WP_091298535.1 and WP_091298537.1 and WP_091298539.1 and WP_091298677.1).
- Myo-Inositol [periplasm] + Sodium [periplasm] → Myo-Inositol [cytosol] + Sodium [cytosol]. Na+/myo-inositol symporter (periplasm), encoded by WP_091289510.1.
- ATP [cytosol] + H2O [cytosol] + Isethionic acid [periplasm] → ADP [cytosol] + H+ [cytosol] + Isethionic acid [cytosol] + Phosphate [cytosol]. Isethionate transport via ABC system (periplasm), encoded by WP_091286231.1 and WP_091286234.1 and WP_091286236.1.
- Lactose [cytosol] + H+ [periplasm] → H+ [cytosol] + Lactose [periplasm]. Lactose transport via proton aniport (periplasm), encoded by WP_091287140.1 or WP_091291761.1 or WP_091298290.1.
- ATP [cytosol] + H2O [cytosol] + L-Leucine [periplasm] → ADP [cytosol] + H+ [cytosol] + L-Leucine [cytosol] + Phosphate [cytosol]. L-leucine transport via ABC system (periplasm), encoded by (WP_091287231.1 and WP_091294499.1 and WP_091295075.1 and WP_091298532.1 and WP_091298535.1) or (WP_091294496.1 and WP_091297480.1 and WP_091298535.1 and WP_091298537.1 and WP_091298677.1) or (WP_091294496.1 and WP_091298535.1 and WP_091298537.1 and WP_091298539.1 and WP_091298677.1) or (WP_091298532.1 and WP_091298535.1 and WP_091298537.1 and WP_091298539.1 and WP_091298677.1).
- H+ [periplasm] + L-Lactate [periplasm] ⇌ H+ [cytosol] + L-Lactate [cytosol]. L-lactate reversible transport via proton symport (periplasm), encoded by WP_091289035.1 or WP_091296039.1 or WP_091299927.1.
- 2 H+ [periplasm] + D-Malate [periplasm] → 2 H+ [cytosol] + D-Malate [cytosol]. D-Malate transport via proton symport (2 H) (periplasm), encoded by WP_091297315.1.